Organism: Leptospira saintgironsiae. Proteins placed by automatic annotation (unreviewed entries).

Member: UDP-glucose 4-epimerase (EC 5.1.3.2). Genes: galE (CH362_09740, A0A2M9YDG9)
  UDP-alpha-D-glucose = UDP-alpha-D-galactose [RHEA:22168]

Pathway: galactose metabolism (carbohydrate metabolism) in Leptospira saintgironsiae.
